Pathway: Propanoate metabolism - Psychroserpens ponticola
KEGG pathway ppon00640
Organism: Psychroserpens ponticola (Prokaryotes > Bacteria > Bacteroidota > Psychroserpens)
The steps and any description are KEGG's general ones. This genome's genes are matched to them by orthology.
Class: Metabolism > Carbohydrate metabolism

## Propanoyl-CoA metabolism, propanoyl-CoA => succinyl-CoA (module M00741, partly present)
Step 1: Propanoyl-CoA => (S)-Methylmalonyl-CoA. ATP + Propanoyl-CoA + HCO3- <=> ADP + Orthophosphate + (S)-Methylmalonyl-CoA (R01859, EC 6.4.1.3). Catalysed by propionyl-CoA carboxylase beta subunit: MUN68_010005.
Step 2: (S)-Methylmalonyl-CoA <=> (R)-Methylmalonyl-CoA. (R)-Methylmalonyl-CoA <=> (S)-Methylmalonyl-CoA (R02765, EC 5.1.99.1). Catalysed by methylmalonyl-CoA/ethylmalonyl-CoA epimerase: mce (MUN68_016820).
Step 3: (R)-Methylmalonyl-CoA <=> Succinyl-CoA (R00833, EC 5.4.99.2). Catalysed by methylmalonyl-CoA mutase: scpA (MUN68_003590), MUN68_003600.

## Further reactions
3-Oxopropanoate => Acetyl-CoA. 3-Oxopropanoate + CoA + NAD+ <=> Acetyl-CoA + CO2 + NADH + H+ (R00705, EC 1.2.1.18, 1.2.1.27). Catalysed by malonate-semialdehyde dehydrogenase (acetylating) / methylmalonate-semialdehyde dehydrogenase: MUN68_010165.
3-Oxopropanoate => Acetyl-CoA. 3-Oxopropanoate + CoA + NADP+ <=> Acetyl-CoA + CO2 + NADPH + H+ (R00706, EC 1.2.1.18). Catalysed by malonate-semialdehyde dehydrogenase (acetylating) / methylmalonate-semialdehyde dehydrogenase: MUN68_010165.
(Z)-But-2-ene-1,2,3-tricarboxylate <=> (2S,3R)-3-Hydroxybutane-1,2,3-tricarboxylate. (2S,3R)-3-Hydroxybutane-1,2,3-tricarboxylate <=> (Z)-But-2-ene-1,2,3-tricarboxylate + H2O (R04425, EC 4.2.1.99). Catalysed by aconitate hydratase A / 2-methylisocitrate dehydratase: MUN68_004565.
Propanoyl-CoA <=> Propionyladenylate. Propionyladenylate + CoA <=> AMP + Propanoyl-CoA (R00926, EC 6.2.1.1). Catalysed by acetyl-CoA synthetase: acs (MUN68_007635).
Propionyladenylate <=> Propanoate. ATP + Propanoate <=> Diphosphate + Propionyladenylate (R01354, EC 6.2.1.1). Catalysed by acetyl-CoA synthetase: acs.
Thiamin diphosphate + 2-Oxobutanoate => 2-(alpha-Hydroxypropyl)thiamine diphosphate. 2-Oxobutanoate + Thiamin diphosphate <=> 2-(alpha-Hydroxypropyl)thiamine diphosphate + CO2 (R10996, EC 1.2.4.4). Catalysed by 2-oxoisovalerate dehydrogenase E1 component: MUN68_001600, MUN68_007025.
2-(alpha-Hydroxypropyl)thiamine diphosphate + Enzyme N6-(lipoyl)lysine <=> Enzyme N6-(S-propyldihydrolipoyl)lysine + Thiamin diphosphate (R10997, EC 1.2.4.4). Catalysed by 2-oxoisovalerate dehydrogenase E1 component: MUN68_001600, MUN68_007025.
Enzyme N6-(dihydrolipoyl)lysine => Enzyme N6-(lipoyl)lysine. Enzyme N6-(dihydrolipoyl)lysine + NAD+ <=> Enzyme N6-(lipoyl)lysine + NADH + H+ (R07618, EC 1.8.1.4). Catalysed by dihydrolipoyl dehydrogenase: lpdA (MUN68_005950), lpdA (MUN68_010255).
Acetyl-CoA => Malonyl-CoA. ATP + Acetyl-CoA + HCO3- <=> ADP + Orthophosphate + Malonyl-CoA (R00742, EC 6.4.1.2). Catalysed by acetyl-CoA carboxylase, biotin carboxylase subunit: accC (MUN68_017050); acetyl-CoA carboxylase carboxyl transferase subunit alpha: MUN68_004665; acetyl-CoA carboxylase carboxyl transferase subunit beta: accD (MUN68_013675); acetyl-CoA carboxylase biotin carboxyl carrier protein: accB (MUN68_017045).
(S)-Methylmalonate semialdehyde => Propanoyl-CoA. (S)-Methylmalonate semialdehyde + CoA + NAD+ <=> Propanoyl-CoA + CO2 + NADH + H+ (R00935, EC 1.2.1.27). Catalysed by malonate-semialdehyde dehydrogenase (acetylating) / methylmalonate-semialdehyde dehydrogenase: MUN68_010165.
Succinate <=> Succinyl-CoA. ATP + Succinate + CoA <=> ADP + Orthophosphate + Succinyl-CoA (R00405, EC 6.2.1.5). Catalysed by succinyl-CoA synthetase alpha subunit: sucD (MUN68_006410); succinyl-CoA synthetase beta subunit: sucC (MUN68_004385).
Glycerone phosphate => Methylglyoxal. Glycerone phosphate <=> Methylglyoxal + Orthophosphate (R01016, EC 4.2.3.3). Catalysed by methylglyoxal synthase: MUN68_006850.
